Gluconeogenesis in Microbacterium oxydans

Class: Carbohydrate biosynthesis. Proteins placed by automatic annotation (unreviewed entries).

Member: phosphoenolpyruvate carboxykinase (GTP) (EC 4.1.1.32). Genes: pckG (RS83_00117, A0A0F0LK56)
  oxaloacetate + GTP = phosphoenolpyruvate + GDP + CO2 [RHEA:10388]
Member: fructose-bisphosphatase (EC 3.1.3.11). Genes: glpX (RS83_03597, A0A0F0L5U4)
  beta-D-fructose 1,6-bisphosphate + H2O = beta-D-fructose 6-phosphate + phosphate [RHEA:11064]
Member: triose-phosphate isomerase (EC 5.3.1.1). Genes: tpiA_2 (RS83_02658, A0A0F0L4J3), tpiA_1 (RS83_01667, A0A0F0LDK5)
  D-glyceraldehyde 3-phosphate = dihydroxyacetone phosphate [RHEA:18585]
Member: pyruvate carboxylase (EC 6.4.1.1). Genes: cfiB (RS83_02584, A0A0F0L7L4)
  hydrogencarbonate + pyruvate + ATP = oxaloacetate + ADP + phosphate + H(+) [RHEA:20844]
